Ent-kaurene biosynthesis

Organism: Citrullus lanatus
Source: Plant Reactome R-CLA-1119348; GO: ent-kaurene biosynthetic process (GO:0033332)

Inferred computationally, by protein orthology, from the curated rice pathway; names of forms and residue numbers follow that pathway's proteins.

Part of: Secondary metabolism

Steps in order:

1. ent-copalyl diphosphate synthase
geranylgeranyl diphosphate → ent-copalyl diphosphate
Compartment: plastid stroma
Catalysed by: Cla006048 [chloroplast], ent-copalyl diphosphate synthase activity (EC 5.5.1.13)
Where:
  geranylgeranyl diphosphate = 2-trans,6-trans,10-trans-geranylgeranyl diphosphate
  ent-copalyl diphosphate = 5beta,9alpha,10alpha-labda-8(20),13-dien-15-yl diphosphate
Leads to: step 2

2. Ent-kaurene synthase
ent-copalyl diphosphate [plastid stroma] → PPi [chloroplast] + ent-kaur-16-ene [plastid stroma]
Catalysed by: Cla005482 [chloroplast], ent-kaurene synthase activity (EC 4.2.3.19)
Where:
  ent-kaur-16-ene = ent-kaurene

Genes (2): Cla005482, Cla006048